L-phenylalanine degradation in Alteriqipengyuania lutimaris

Class: Amino-acid degradation. Proteins placed by automatic annotation (unreviewed entries).

Sub-pathway: acetoacetate and fumarate from L-phenylalanine
Step 1 of 6: phenylalanine 4-monooxygenase (EC 1.14.16.1). Genes: DL238_04265 (A0A395LP75)
  (6R)-L-erythro-5,6,7,8-tetrahydrobiopterin + L-phenylalanine + O2 = (4aS,6R)-4a-hydroxy-L-erythro-5,6,7,8-tetrahydrobiopterin + L-tyrosine [RHEA:20273]
